A KEGG organism pathway
Organism: Borreliella japonica (Prokaryotes > Bacteria > Spirochaetota > Borreliella)
Genes are placed on KEGG's reference pathway by orthology. The organism may not use every step.

Genes:
* mutS (QIA21_04630): DNA mismatch repair protein MutS [K03555]
* QIA21_01090: endonuclease MutS2 [K07456]
* mutL (QIA21_01650): DNA mismatch repair endonuclease MutL [K03572]
* QIA21_02295: ATP-dependent helicase [K03657; EC 5.6.2.4]
* QIA21_03630: ATP-dependent helicase [K03657; EC 5.6.2.4]
* recJ (QIA21_01865): single-stranded-DNA-specific exonuclease RecJ [K07462; EC 3.1.-.-]
* QIA21_01170: single-stranded DNA-binding protein [K03111]
* dnaE (QIA21_03490): DNA polymerase III subunit alpha [K02337; EC 2.7.7.7]
* dnaN (QIA21_02775): DNA polymerase III subunit beta [K02338; EC 2.7.7.7]
* dnaX (QIA21_02915): DNA polymerase III subunit gamma/tau [K02343; EC 2.7.7.7]
* QIA21_04460: hypothetical protein [K02343; EC 2.7.7.7]
* holA (QIA21_02860): DNA polymerase III subunit delta [K02340; EC 2.7.7.7]
* ligA (QIA21_03350): NAD-dependent DNA ligase LigA [K01972; EC 6.5.1.2]

Name of this pathway: Mismatch repair - Borreliella japonica
KEGG pathway bjo03430
Class: Genetic Information Processing > Replication and repair
